Glutamate metabolism in Nitriliruptor alkaliphilus DSM 45188
Subsystem of EMBL GEMs Nitriliruptor alkaliphilus DSM 45188, a genome-scale metabolic model of Nitriliruptor alkaliphilus DSM 45188. It holds 5 reactions and 9 genes.
The model file names no subsystems; reactions are grouped by the subsystem or pathway that their identifiers have in BiGG, VMH, KEGG or MetaCyc, so a group may be only a fragment of its pathway.

- ATP + L-Glutamate + Ammonium → ADP + L-Glutamine + H+ + Phosphate in the cytosol. Glutamine synthetase (EC 6.3.1.2), encoded by WP_052668560.1 or WP_083441797.1.
- L-Glutamine + H2O → L-Glutamate + Ammonium in the cytosol. Glutaminase (EC 6.3.5.5), encoded by WP_052669499.1 or WP_083441807.1.
- L-Glutamate + H2O + NAD+ → 2-Oxoglutarate + H+ + NADH + Ammonium in the cytosol. Glutamate dehydrogenase  NAD (EC 1.4.1.4), encoded by WP_052664768.1 or WP_052667650.1.
- L-Glutamate + H2O + NADP+ ⇌ 2-Oxoglutarate + H+ + NADPH + Ammonium in the cytosol. Glutamate dehydrogenase (NADP) (EC 1.4.1.4), encoded by WP_052668259.1.
- 2-Oxoglutarate + L-Glutamine + H+ + NADPH → 2 L-Glutamate + NADP+ in the cytosol. Glutamate synthase (NADPH) (EC 1.4.1.13), encoded by WP_052666830.1 and WP_052669679.1.